Glycine biosynthesis in Pusillimonas noertemannii

Class: Amino-acid biosynthesis. Proteins placed by automatic annotation (unreviewed entries).

Sub-pathway: glycine from L-serine
Step 1 of 1: glycine hydroxymethyltransferase (EC 2.1.2.1). Genes: glyA (C7440_0578, A0A2U1CQN8)
  (6R)-5,10-methylene-5,6,7,8-tetrahydrofolate + glycine + H2O = (6S)-5,6,7,8-tetrahydrofolate + L-serine [RHEA:15481]
